Organism: Herbiconiux ginsengi. Proteins placed by automatic annotation (unreviewed entries).

Sub-pathway: isopentenyl diphosphate from 1-deoxy-D-xylulose 5-phosphate
Step 1 of 6: 1-deoxy-D-xylulose-5-phosphate reductoisomerase (EC 1.1.1.267). Genes: dxr (SAMN05216554_2506, A0A1H3QFQ3)
  2-C-methyl-D-erythritol 4-phosphate + NADP(+) = 1-deoxy-D-xylulose 5-phosphate + NADPH + H(+) [RHEA:13717]
Step 3 of 6: 4-(cytidine 5'-diphospho)-2-C-methyl-D-erythritol kinase (EC 2.7.1.148). Genes: ispE (SAMN05216554_2994, A0A1H3RRK2)
  4-CDP-2-C-methyl-D-erythritol + ATP = 4-CDP-2-C-methyl-D-erythritol 2-phosphate + ADP + H(+) [RHEA:18437]
Step 4 of 6: 2-C-methyl-D-erythritol 2,4-cyclodiphosphate synthase (EC 4.6.1.12); 2-C-methyl-D-erythritol 4-phosphate cytidylyltransferase (EC 2.7.7.60). Genes: ispDF (SAMN05216554_0233, A0A1H3JNJ7)
  4-CDP-2-C-methyl-D-erythritol 2-phosphate = 2-C-methyl-D-erythritol 2,4-cyclic diphosphate + CMP [RHEA:23864]
  2-C-methyl-D-erythritol 4-phosphate + CTP + H(+) = 4-CDP-2-C-methyl-D-erythritol + diphosphate [RHEA:13429]
Step 5 of 6: (E)-4-hydroxy-3-methylbut-2-enyl-diphosphate synthase (flavodoxin) (EC 1.17.7.3). Genes: ispG (SAMN05216554_2503, A0A1H3QGX9)
  (2E)-4-hydroxy-3-methylbut-2-enyl diphosphate + oxidized [flavodoxin] + H2O + 2 H(+) = 2-C-methyl-D-erythritol 2,4-cyclic diphosphate + reduced [flavodoxin] [RHEA:43604]
Step 6 of 6: 4-hydroxy-3-methylbut-2-enyl diphosphate reductase (EC 1.17.7.4). Genes: ispH (SAMN05216554_3499, A0A1H3SFG0)
  dimethylallyl diphosphate + 2 oxidized [2Fe-2S]-[ferredoxin] + H2O = (2E)-4-hydroxy-3-methylbut-2-enyl diphosphate + 2 reduced [2Fe-2S]-[ferredoxin] + 2 H(+) [RHEA:24825]
  isopentenyl diphosphate + 2 oxidized [2Fe-2S]-[ferredoxin] + H2O = (2E)-4-hydroxy-3-methylbut-2-enyl diphosphate + 2 reduced [2Fe-2S]-[ferredoxin] + 2 H(+) [RHEA:24488]

Pathway: isopentenyl diphosphate biosynthesis via DXP pathway (isoprenoid biosynthesis) in Herbiconiux ginsengi.
